One subsystem of EMBL GEMs Nocardia crassostreae NBRC 100342, a genome-scale metabolic model of Nocardia crassostreae NBRC 100342: 3 reactions and 3 genes.
The model file names no subsystems; reactions are grouped by the subsystem or pathway that their identifiers have in BiGG, VMH, KEGG or MetaCyc, so a group may be only a fragment of its pathway.

1. Adenylate kinase (Inorganic triphosphate), EC 2.7.4.3
   AMP + Inorganic triphosphate ⇌ ADP + Diphosphate  (cytosol)
   Genes: WP_067543806.1

2. CTP synthase  NH3, EC 6.3.4.2
   ATP + Ammonium + UTP → ADP + CTP + 2 H+ + Phosphate  (cytosol)
   Genes: WP_067542584.1

3. 5-Methylcytosine aminohydrolase, EC 3.5.4.1
   H+ + H2O + 5-Methylcytosine ⇌ Ammonium + Thymine  (cytosol)
   Genes: WP_084528381.1

Subsystem: Nucleotide Metabolism